Pathway: Folate biosynthesis - Empidonax traillii (willow flycatcher)
KEGG pathway etl00790
Organism: Empidonax traillii (willow flycatcher) (Eukaryotes > Animals > Birds > Passeriformes)
Projected from a reference pathway through KEGG orthologs, so not all of it need apply to this organism.
Class: Metabolism > Metabolism of cofactors and vitamins

## Tetrahydrobiopterin biosynthesis, GTP => BH4 (module M00842, complete in this genome)
Step 1: GTP => Formamidopyrimidine nucleoside triphosphate. GTP + H2O <=> Formamidopyrimidine nucleoside triphosphate (R00428, EC 3.5.4.16). Catalysed by GTP cyclohydrolase IA: GCH1 (114069889).
Step 2: Formamidopyrimidine nucleoside triphosphate => 2,5-Diaminopyrimidine nucleoside triphosphate. Formamidopyrimidine nucleoside triphosphate + H2O <=> 2,5-Diaminopyrimidine nucleoside triphosphate + Formate (R05046, EC 3.5.4.16). Catalysed by GTP cyclohydrolase IA: GCH1.
Step 3: 2,5-Diaminopyrimidine nucleoside triphosphate <=> 2,5-Diamino-6-(5'-triphosphoryl-3',4'-trihydroxy-2'-oxopentyl)-amino-4-oxopyrimidine (R05048, EC 3.5.4.16). Catalysed by GTP cyclohydrolase IA: GCH1.
Step 4: 2,5-Diamino-6-(5'-triphosphoryl-3',4'-trihydroxy-2'-oxopentyl)-amino-4-oxopyrimidine => 7,8-Dihydroneopterin 3'-triphosphate. 7,8-Dihydroneopterin 3'-triphosphate + H2O <=> 2,5-Diamino-6-(5'-triphosphoryl-3',4'-trihydroxy-2'-oxopentyl)-amino-4-oxopyrimidine (R04639, EC 3.5.4.16). Catalysed by GTP cyclohydrolase IA: GCH1.
Step 5: 7,8-Dihydroneopterin 3'-triphosphate => 6-Pyruvoyltetrahydropterin. 7,8-Dihydroneopterin 3'-triphosphate <=> 6-Pyruvoyltetrahydropterin + Triphosphate (R04286, EC 4.2.3.12). Catalysed by 6-pyruvoyltetrahydropterin/6-carboxytetrahydropterin synthase: PTS (114065635).
Step 6: 6-Pyruvoyltetrahydropterin => Tetrahydrobiopterin. Tetrahydrobiopterin + 2 NADP+ <=> 6-Pyruvoyltetrahydropterin + 2 NADPH + 2 H+ (R08208, EC 1.1.1.153). Catalysed by sepiapterin reductase: 114069074, 114073154.

## Molybdenum cofactor biosynthesis, GTP => molybdenum cofactor (module M00880, complete in this genome)
Step 1: GTP => (8S)-3',8-Cyclo-7,8-dihydroguanosine 5'-triphosphate. GTP + S-Adenosyl-L-methionine + Reduced acceptor <=> (8S)-3',8-Cyclo-7,8-dihydroguanosine 5'-triphosphate + 5'-Deoxyadenosine + L-Methionine + Acceptor (R09394, EC 4.1.99.22). Catalysed by GTP 3',8-cyclase / cyclic pyranopterin monophosphate synthase: MOCS1 (114065194).
Step 2: (8S)-3',8-Cyclo-7,8-dihydroguanosine 5'-triphosphate => Precursor Z. (8S)-3',8-Cyclo-7,8-dihydroguanosine 5'-triphosphate + H2O <=> Precursor Z + Diphosphate (R11372, EC 4.6.1.17). Catalysed by GTP 3',8-cyclase / cyclic pyranopterin monophosphate synthase: MOCS1.
Step 3: Precursor Z => Molybdopterin. Precursor Z + 2 Thiocarboxy-[sulfur-carrier protein] <=> Molybdopterin + 2 Sulfur-carrier protein (R09395, EC 2.8.1.12). Catalysed by molybdopterin synthase catalytic subunit: 114072533.
Step 4: Molybdopterin => Adenylated molybdopterin. ATP + Molybdopterin <=> Diphosphate + Adenylated molybdopterin (R09726, EC 2.7.7.75). Catalysed by gephyrin: GPHN (114062539).
Step 5: Adenylated molybdopterin => Molybdoenzyme molybdenum cofactor. Adenylated molybdopterin + Molybdate <=> Molybdoenzyme molybdenum cofactor + AMP + H2O (R09735, EC 2.10.1.1). Catalysed by gephyrin: GPHN.

## Tetrahydrofolate biosynthesis, GTP => THF (module M00126, partly present)
Step 1: GTP => Formamidopyrimidine nucleoside triphosphate. Reaction R00428 (GCH1), as in step 1 of module M00842.
Step 2: Formamidopyrimidine nucleoside triphosphate => 2,5-Diaminopyrimidine nucleoside triphosphate. Reaction R05046 (GCH1), as in step 2 of module M00842.
Step 3: 2,5-Diaminopyrimidine nucleoside triphosphate => 2,5-Diamino-6-(5'-triphosphoryl-3',4'-trihydroxy-2'-oxopentyl)-amino-4-oxopyrimidine. Reaction R05048 (GCH1), as in step 3 of module M00842.
Step 4: 2,5-Diamino-6-(5'-triphosphoryl-3',4'-trihydroxy-2'-oxopentyl)-amino-4-oxopyrimidine => 7,8-Dihydroneopterin 3'-triphosphate. Reaction R04639 (GCH1), as in step 4 of module M00842.
Step 5: 7,8-Dihydroneopterin 3'-triphosphate => Dihydroneopterin phosphate. Reaction R04638. No gene is listed for this step.
Step 6: Dihydroneopterin phosphate => 7,8-Dihydroneopterin. Reaction R04621. No gene is listed for this step.
Alternative to steps 5-6: 7,8-Dihydroneopterin 3'-triphosphate => 7,8-Dihydroneopterin. 7,8-Dihydroneopterin 3'-triphosphate + 3 H2O <=> 7,8-Dihydroneopterin + 3 Orthophosphate (R04620, EC 3.1.3.1). Catalysed by alkaline phosphatase: 114060803, ALPI (114060816), ALPL (114071104).
Step 7: 7,8-Dihydroneopterin => 6-(Hydroxymethyl)-7,8-dihydropterin. Reaction R03504. No gene is listed for this step.
Step 8: 6-(Hydroxymethyl)-7,8-dihydropterin => 6-Hydroxymethyl-7,8-dihydropterin diphosphate. Reaction R03503. No gene is listed for this step.
Step 9: From the product of step 7: 6-(Hydroxymethyl)-7,8-dihydropterin => Dihydropteroate. Reaction R03066. No gene is listed for this step.
Step 10: From the product of step 8: 6-Hydroxymethyl-7,8-dihydropterin diphosphate => Dihydropteroate. Reaction R03067. No gene is listed for this step.
Step 11: Dihydropteroate => Dihydrofolate. ATP + Dihydropteroate + L-Glutamate <=> ADP + Orthophosphate + Dihydrofolate (R02237, EC 6.3.2.17). Catalysed by folylpolyglutamate synthase: FPGS (114054550).
Step 12: Dihydrofolate <=> Tetrahydrofolate. Tetrahydrofolate + NAD+ <=> Dihydrofolate + NADH + H+ (R00936, EC 1.5.1.3). Catalysed by dihydrofolate reductase: DHFR (114056072). Alternatively: Tetrahydrofolate + NADP+ <=> Dihydrofolate + NADPH + H+ (R00939, EC 1.5.1.3). Catalysed by dihydrofolate reductase: DHFR.

## Further reactions
7,8-Dihydroneopterin 3'-triphosphate => 6-Carboxy-5,6,7,8-tetrahydropterin. 7,8-Dihydroneopterin 3'-triphosphate + H2O <=> 6-Carboxy-5,6,7,8-tetrahydropterin + Acetaldehyde + Triphosphate (R09959, EC 4.1.2.50). Catalysed by 6-pyruvoyltetrahydropterin/6-carboxytetrahydropterin synthase: PTS.
Dihydrofolate <=> Folate. Dihydrofolate + NAD+ <=> Folate + NADH + H+ (R02235, EC 1.5.1.3). Catalysed by dihydrofolate reductase: DHFR.
Folate => Tetrahydrofolate. Tetrahydrofolate + 2 NAD+ <=> Folate + 2 NADH + 2 H+ (R00937, EC 1.5.1.3). Catalysed by dihydrofolate reductase: DHFR.
Tetrahydrofolate <=> THF-L-glutamate. ATP + Tetrahydrofolate + L-Glutamate <=> ADP + Orthophosphate + THF-L-glutamate (R00942, EC 6.3.2.17). Catalysed by folylpolyglutamate synthase: FPGS.
Folate => Tetrahydrofolate. Tetrahydrofolate + 2 NADP+ <=> Folate + 2 NADPH + 2 H+ (R00940, EC 1.5.1.3). Catalysed by dihydrofolate reductase: DHFR.
Dihydrofolate <=> Folate. Dihydrofolate + NADP+ <=> Folate + NADPH + H+ (R02236, EC 1.5.1.3). Catalysed by dihydrofolate reductase: DHFR.
6-Pyruvoyltetrahydropterin => 6-Lactoyl-5,6,7,8-tetrahydropterin. 6-Lactoyl-5,6,7,8-tetrahydropterin + NADP+ <=> 6-Pyruvoyltetrahydropterin + NADPH + H+ (R04285, EC 1.1.1.184, 1.1.1.21). Catalysed by aldehyde reductase: 114061015, 114066469, 114066470, 114066471, 114066473; carbonyl reductase 1: 114071875, 114070969.
6-Lactoyl-5,6,7,8-tetrahydropterin => Tetrahydrobiopterin. Tetrahydrobiopterin + NADP+ <=> 6-Lactoyl-5,6,7,8-tetrahydropterin + NADPH + H+ (R01813, EC 1.1.1.153). Catalysed by sepiapterin reductase: 114069074, 114073154.
Tetrahydrobiopterin => 4a-Hydroxytetrahydrobiopterin. L-Phenylalanine + Tetrahydrobiopterin + Oxygen <=> L-Tyrosine + 4a-Hydroxytetrahydrobiopterin (R07211, EC 1.14.16.1). Catalysed by phenylalanine-4-hydroxylase: PAH (114056147).
4a-Hydroxytetrahydrobiopterin => Dihydrobiopterin. 4a-Hydroxytetrahydrobiopterin <=> Dihydrobiopterin + H2O (R04734, EC 4.2.1.96). Catalysed by 4a-hydroxytetrahydrobiopterin dehydratase: PCBD1 (114062201), PCBD2 (114070422).
Dihydrobiopterin <=> Tetrahydrobiopterin. Dihydrobiopterin + NADH + H+ <=> Tetrahydrobiopterin + NAD+ (R01793, EC 1.5.1.34). Catalysed by dihydropteridine reductase: QDPR (114061136).
Tetrahydrobiopterin => 4a-Hydroxytetrahydrobiopterin. L-Tyrosine + Tetrahydrobiopterin + Oxygen <=> 3,4-Dihydroxy-L-phenylalanine + 4a-Hydroxytetrahydrobiopterin (R07212, EC 1.14.16.2). Catalysed by tyrosine 3-monooxygenase: TH (114059836), 114056146.
Tetrahydrobiopterin => 4a-Hydroxytetrahydrobiopterin. L-Tryptophan + Tetrahydrobiopterin + Oxygen <=> 5-Hydroxy-L-tryptophan + 4a-Hydroxytetrahydrobiopterin (R07213, EC 1.14.16.4). Catalysed by tryptophan 5-monooxygenase: TPH2 (114059989), TPH1 (114059440).
Dihydrobiopterin <=> Tetrahydrobiopterin. Dihydrobiopterin + NADPH + H+ <=> Tetrahydrobiopterin + NADP+ (R01794, EC 1.5.1.34). Catalysed by dihydropteridine reductase: QDPR.
7,8-Dihydrobiopterin => Tetrahydrobiopterin. Tetrahydrobiopterin + NADP+ <=> 7,8-Dihydrobiopterin + NADPH + H+ (R11765, EC 1.5.1.3). Catalysed by dihydrofolate reductase: DHFR.
Sepiapterin => 7,8-Dihydrobiopterin. 7,8-Dihydrobiopterin + NADP+ <=> Sepiapterin + NADPH + H+ (R02975, EC 1.1.1.153, 1.1.1.184). Catalysed by sepiapterin reductase: 114069074, 114073154; carbonyl reductase 1: 114071875, 114070969.
6-Pyruvoyltetrahydropterin => 6-(1'-Hydroxy-2'-oxopropyl)-tetrahydropterin. 6-(1'-Hydroxy-2'-oxopropyl)-tetrahydropterin + NADP+ <=> 6-Pyruvoyltetrahydropterin + NADPH + H+ (R11763, EC 1.1.1.153). Catalysed by sepiapterin reductase: 114069074, 114073154.
6-(1'-Hydroxy-2'-oxopropyl)-tetrahydropterin => Tetrahydrobiopterin. Tetrahydrobiopterin + NADP+ <=> 6-(1'-Hydroxy-2'-oxopropyl)-tetrahydropterin + NADPH + H+ (R11764, EC 1.1.1.21). Catalysed by aldehyde reductase: 114061015, 114066469, 114066470, 114066471, 114066473.
Molybdoenzyme molybdenum cofactor => Thio-molybdenum cofactor. Molybdoenzyme molybdenum cofactor + L-Cysteine + Reduced acceptor + H+ <=> Thio-molybdenum cofactor + L-Alanine + H2O + Acceptor (R11583, EC 2.8.1.9). Catalysed by molybdenum cofactor sulfurtransferase: MOCOS (114056572).
THF-polyglutamate <=> THF-polyglutamate. ATP + THF-polyglutamate(n) + L-Glutamate <=> ADP + Orthophosphate + THF-polyglutamate(n+1) (R04241, EC 6.3.2.17). Catalysed by folylpolyglutamate synthase: FPGS.
THF-polyglutamate => Tetrahydrofolate. THF-polyglutamate + (n-1) H2O <=> Tetrahydrofolate + (n-1) L-Glutamate (R04242, EC 3.4.19.9). Catalysed by gamma-glutamyl hydrolase: GGH (114062627).

## Compounds on the reference map, across all species
GTP; Tetrahydrofolate; 5-Phospho-alpha-D-ribose 1-diphosphate; 4-Hydroxybenzoate; Chorismate; Glycolaldehyde; Dihydrobiopterin; Tetrahydrobiopterin; Dihydrofolate; Folate; 4-Aminobenzoate; Sepiapterin; Dihydropteroate; 5,6,7,8-Tetrahydromethanopterin; 6-(Hydroxymethyl)-7,8-dihydropterin; 2,5-Diamino-6-(5-phospho-D-ribosylamino)pyrimidin-4(3H)-one; Pyrimidodiazepine; 7,8-Dihydrobiopterin; THF-polyglutamate; 6-Pyruvoyltetrahydropterin; 6-Lactoyl-5,6,7,8-tetrahydropterin; 6-Hydroxymethyl-7,8-dihydropterin diphosphate; 7,8-Dihydroneopterin; 7,8-Dihydroneopterin 3'-triphosphate; Formamidopyrimidine nucleoside triphosphate; 2,5-Diaminopyrimidine nucleoside triphosphate; Molybdopterin; Dihydroneopterin phosphate; Neopterin; 7,8-Dihydromethanopterin; 2,5-Diamino-6-(5'-triphosphoryl-3',4'-trihydroxy-2'-oxopentyl)-amino-4-oxopyrimidine; Biopterin; THF-L-glutamate; 4-Amino-4-deoxychorismate; 4a-Hydroxytetrahydrobiopterin; 7-Cyano-7-carbaguanine; 7-Aminomethyl-7-carbaguanine; Molybdoenzyme molybdenum cofactor; Precursor Z; Tetrahydrosarcinapterin; Adenylated molybdopterin; Guanylyl molybdenum cofactor; 6-Carboxy-5,6,7,8-tetrahydropterin; 7-Carboxy-7-carbaguanine; L-threo-Tetrahydrobiopterin; 4-(beta-D-Ribofuranosyl)aniline 5'-phosphate; N-[(7,8-Dihydropterin-6-yl)methyl]-4-(beta-D-ribofuranosyl)aniline 5'-phosphate; 7,8-Dihydroneopterin 2'-phosphate; 7,8-Dihydroneopterin 2',3'-cyclic phosphate; 5,6,7,8-Tetrahydromonapterin; 7,8-Dihydromonapterin; 7,8-Dihydroxanthopterin; 7,8-Dihydromonapterin 3'-triphosphate; 4-(beta-D-Ribofuranosyl)phenol 5'-phosphate; (8S)-3',8-Cyclo-7,8-dihydroguanosine 5'-triphosphate; Cytidylyl molybdenum cofactor; Thio-molybdenum cofactor; 6-(1'-Hydroxy-2'-oxopropyl)-tetrahydropterin

## Modules complete in this genome
Tetrahydrobiopterin biosynthesis, GTP => BH4 (M00842)
Molybdenum cofactor biosynthesis, GTP => molybdenum cofactor (M00880)

## Related pathways
Purine metabolism; Phenylalanine, tyrosine and tryptophan biosynthesis; One carbon pool by folate
